One carbon pool by folate in unclassified Phascolarctobacterium (metagenomic species pangenome msp_0889)
Subsystem of Gut microbiome atlas model msp_0889, a genome-scale metabolic model of unclassified Phascolarctobacterium (metagenomic species pangenome msp_0889). It holds 17 reactions.
The model file names no subsystems; reactions are grouped by the subsystem or pathway that their identifiers have in BiGG, VMH, KEGG or MetaCyc, so a group may be only a fragment of its pathway.

reaction | equation | compartment | EC | gene rule | PMID
rxn00684: 5,6,7,8-Tetrahydrofolate:NAD+ oxidoreductase | NADH + H+ + Dihydrofolate → NAD + Tetrahydrofolate | cytosol | 1.5.1.3 | - | -
rxn00690: Formate:tetrahydrofolate ligase (ADP-forming) | ATP + Formate + Tetrahydrofolate → ADP + Phosphate + 10-Formyltetrahydrofolate | cytosol | 3.5.4.9, 6.3.4.3 | - | -
rxn01211: 5,10-Methenyltetrahydrofolate 5-hydrolase(decyclizing) | H2O + 5-10-Methenyltetrahydrofolate ⇌ H+ + 10-Formyltetrahydrofolate | cytosol | 3.5.4.9, 6.3.4.3 | - | -
rxn06538: 10-Formyltetrahydrofolate:L-methionyl-tRNA N-formyltransferase | 10-Formyltetrahydrofolate + L-Methionyl-tRNA → H+ + Tetrahydrofolate + N-Formylmethionyl-tRNA | cytosol | 2.1.2.9 | - | -
rxn12649: dihydrofolate reductase | 2 NADP + Tetrahydrofolate → 2 NADPH + 2 H+ + Folate | cytosol | 1.5.1.3 | - | -
rxn14120: 5,6,7,8-Tetrahydrofolate:NAD+ oxidoreductase | 2 NAD + Tetrahydrofolate ⇌ 2 NADH + 2 H+ + Folate | cytosol | 1.5.1.3 | - | -
rxn00686: 5,6,7,8-Tetrahydrofolate:NADP+ oxidoreductase | NADPH + H+ + Dihydrofolate → NADP + Tetrahydrofolate | cytosol | 1.5.1.3 | - | -
rxn00907: 5,10-methylenetetrahydrofolate:NADP+ oxidoreductase | NADP + 5-10-Methylenetetrahydrofolate ⇌ NADPH + 5-10-Methenyltetrahydrofolate | cytosol | 1.5.1.5 | - | -
rxn01652: S-Aminomethyldihydrolipoylprotein:(6S)-tetrahydrofolate | H2O + 5-10-Methenyltetrahydrofolate ⇌ H+ + 5-Formyltetrahydrofolate | cytosol | 2.1.2.10 | - | -
rxn01653: 5-Formyltetrahydrofolate cyclo-ligase (ADP-forming) | ATP + 5-Formyltetrahydrofolate → ADP + Phosphate + 5-10-Methenyltetrahydrofolate | cytosol | 6.3.3.2 | - | -
rxn03005 | H2O + 5-10-Methenyltetrahydrofolate + GAR → 2 H+ + Tetrahydrofolate + N-Formyl-GAR | cytosol | 2.1.2.2 | - | -
rxn02283: 5-Formyltetrahydrofolate:L-glutamate N-formiminotransferase | L-Glutamate + 5-Formyltetrahydrofolate → H+ + Tetrahydrofolate + N-Formyl-L-glutamate | cytosol | 2.1.2.5 | - | -
rxn00910: 5-methyltetrahydrofolate:NADP+ oxidoreductase | NADPH + H+ + 5-10-Methylenetetrahydrofolate → NADP + 5-Methyltetrahydrofolate | cytosol | 1.5.1.20, 1.7.99.5 | - | -
rxn01601: Dihydrofolate:NAD+ oxidoreductase | NAD + Dihydrofolate → NADH + H+ + Folate | cytosol | 1.5.1.3 | - | -
rxn01602: Dihydrofolate:NADP+ oxidoreductase | NADP + Dihydrofolate → NADPH + H+ + Folate | cytosol | 1.5.1.3 | - | -
rxn01654: 5-Formiminotetrahydrofolate ammonia-lyase (cyclizing) | 2 H+ + 5-Formiminotetrahydrofolate → NH3 + 5-10-Methenyltetrahydrofolate | cytosol | 4.3.1.4 | - | -
rxn04954: 5-methyltetrahydrofolate:NAD+ oxidoreductase | NADH + H+ + 5-10-Methylenetetrahydrofolate → NAD + 5-Methyltetrahydrofolate | cytosol | 1.5.1.20 | - | -